Polypeptide chain elongation in Saliniradius amylolyticus

Class: Protein biosynthesis. Proteins placed by automatic annotation (unreviewed entries).

Other members. Genes: efp (HMF8227_02863, A0A2S2E703)
